L-phenylalanine biosynthesis in Gibbsiella quercinecans

Class: Amino-acid biosynthesis. Proteins placed by automatic annotation (unreviewed entries).

Sub-pathway: phenylpyruvate from prephenate
Step 1 of 1: prephenate dehydratase (EC 4.2.1.51); chorismate mutase (EC 5.4.99.5). Genes: pheA (AWC35_08030, A0A250AZ87)
  prephenate + H(+) = 3-phenylpyruvate + CO2 + H2O [RHEA:21648]
  chorismate = prephenate [RHEA:13897]
